Glyoxylate and dicarboxylate metabolism - Proteus penneri
KEGG pathway ppee00630
Organism: Proteus penneri (Prokaryotes > Bacteria > Enterobacteria > Proteus)
Genes are placed on KEGG's reference pathway by orthology. The organism may not use every step.
Only part of this genome's gene assignments is listed here.
Class: Metabolism > Carbohydrate metabolism

## Glyoxylate cycle (module M00012, complete in this genome)
(1) Acetyl-CoA + Oxaloacetate <=> Citrate. Citrate + CoA <=> Acetyl-CoA + H2O + Oxaloacetate (R00351, EC 2.3.3.1). Catalysed by citrate synthase: I6G31_04320.
(2) Citrate <=> cis-Aconitate. Citrate <=> cis-Aconitate + H2O (R01325, EC 4.2.1.3). Catalysed by aconitate hydratase 2 / 2-methylisocitrate dehydratase: acnB (I6G31_14500); aconitate hydratase A / 2-methylisocitrate dehydratase: acnA (I6G31_01305).
(3) cis-Aconitate <=> Isocitrate. Isocitrate <=> cis-Aconitate + H2O (R01900, EC 4.2.1.3). Catalysed by aconitate hydratase 2 / 2-methylisocitrate dehydratase: acnB; aconitate hydratase A / 2-methylisocitrate dehydratase: acnA.
(4) Isocitrate => Glyoxylate. Isocitrate <=> Succinate + Glyoxylate (R00479, EC 4.1.3.1). Catalysed by isocitrate/methylisocitrate lyase: aceA (I6G31_11305).
(5) Acetyl-CoA + Glyoxylate <=> (S)-Malate. (S)-Malate + CoA <=> Acetyl-CoA + H2O + Glyoxylate (R00472, EC 2.3.3.9). Catalysed by malate synthase: aceB (I6G31_11300).
(6) (S)-Malate <=> Oxaloacetate. (S)-Malate + NAD+ <=> Oxaloacetate + NADH + H+ (R00342, EC 1.1.1.37). Catalysed by malate dehydrogenase: mdh (I6G31_07980).

## Further reactions
Propanoyl-CoA => (S)-Methylmalonyl-CoA. ATP + Propanoyl-CoA + HCO3- <=> ADP + Orthophosphate + (S)-Methylmalonyl-CoA (R01859, EC 6.4.1.3). Catalysed by acetyl-CoA/propionyl-CoA/long-chain acyl-CoA carboxylase, biotin carboxylase, biotin carboxyl carrier protein: I6G31_07275.
2-Phosphoglycolate => Glycolate. 2-Phosphoglycolate + H2O <=> Glycolate + Orthophosphate (R01334, EC 3.1.3.18). Catalysed by phosphoglycolate phosphatase: I6G31_10010.
Hydrogen peroxide => Oxygen. 2 Hydrogen peroxide <=> Oxygen + 2 H2O (R00009, EC 1.11.1.6). Catalysed by catalase: I6G31_16165.
Glycine => L-Serine. 5,10-Methylenetetrahydrofolate + Glycine + H2O <=> Tetrahydrofolate + L-Serine (R00945, EC 2.1.2.1). Catalysed by glycine hydroxymethyltransferase: I6G31_15105.
Hydroxypyruvate => D-Glycerate. D-Glycerate + NAD+ <=> Hydroxypyruvate + NADH + H+ (R01388, EC 1.1.1.81). Catalysed by glyoxylate/hydroxypyruvate reductase: ghrA (I6G31_00240).
Hydroxypyruvate => D-Glycerate. D-Glycerate + NADP+ <=> Hydroxypyruvate + NADPH + H+ (R01392, EC 1.1.1.79, 1.1.1.81). Catalysed by glyoxylate/hydroxypyruvate reductase: ghrA.
Glycine => Ammonia. Glycine + Tetrahydrofolate + NAD+ <=> 5,10-Methylenetetrahydrofolate + Ammonia + CO2 + NADH + H+ (R01221, EC 1.4.1.27). Catalysed by glycine cleavage system P protein (glycine dehydrogenase): gcvP (I6G31_14600); dihydrolipoyl dehydrogenase: lpdA (I6G31_14495); glycine cleavage system T protein (aminomethyltransferase): gcvT (I6G31_14590); glycine cleavage system H protein: gcvH (I6G31_14595).
Formate <=> CO2. Formate + NAD+ <=> H+ + CO2 + NADH (R00519, EC 1.17.1.9). Catalysed by formate dehydrogenase major subunit: fdnG (I6G31_09715); formate dehydrogenase iron-sulfur subunit: fdxH (I6G31_09720); formate dehydrogenase subunit gamma: fdoI (I6G31_09725).
Glycolate <=> Glyoxylate. Glycolate + NADP+ <=> Glyoxylate + NADPH + H+ (R00465, EC 1.1.1.79). Catalysed by glyoxylate/hydroxypyruvate reductase: ghrA.
L-Glutamate => L-Glutamine. ATP + L-Glutamate + Ammonia <=> ADP + Orthophosphate + L-Glutamine (R00253, EC 6.3.1.2). Catalysed by glutamine synthetase: glnA (I6G31_10725).
D-Glycerate => 2-Phospho-D-glycerate. D-Glycerate + ATP <=> 2-Phospho-D-glycerate + ADP (R08572, EC 2.7.1.165). Catalysed by glycerate 2-kinase: I6G31_07030.
Acetate => Acetyl-CoA. ATP + Acetate + CoA <=> AMP + Diphosphate + Acetyl-CoA (R00235, EC 6.2.1.1). Catalysed by acetyl-CoA synthetase: acs (I6G31_09990).
4-Hydroxy-2-oxoglutarate <=> Pyruvate + Glyoxylate (R00470, EC 4.1.3.42). Catalysed by 2-dehydro-3-deoxyphosphogluconate aldolase / (4S)-4-hydroxy-2-oxoglutarate aldolase: I6G31_11315, I6G31_14055.
N-Formylderivatives => Formate. 10-Formyltetrahydrofolate + H2O <=> Formate + Tetrahydrofolate (R00944, EC 3.5.1.10). Catalysed by formyltetrahydrofolate deformylase: purU (I6G31_17425).

## Modules complete in this genome
Glyoxylate cycle (M00012)
Glycine cleavage system (M00621)
